FAD biosynthesis in Pseudoxanthomonas suwonensis

Class: Cofactor biosynthesis. Proteins placed by automatic annotation (unreviewed entries).

Sub-pathway: FAD from FMN
Step 1 of 1: FAD synthase (EC 2.7.7.2); riboflavin kinase (EC 2.7.1.26). Genes: WQ53_13080 (A0A0E3Z4N6)
  FMN + ATP + H(+) = FAD + diphosphate [RHEA:17237]
  riboflavin + ATP = FMN + ADP + H(+) [RHEA:14357]
